Regulon: LOC105175431 targets
Species: Sesamum indicum
Database: PlantRegMap
Product: transcription factor DYT1
Method: promoter scan with the factor's binding motif, no further support

Genes with the motif in their promoter (353):
LOC105155293, LOC105155459, LOC105155492, LOC105155501, LOC105155560, LOC105155610, LOC105155616, LOC105155795, LOC105155824, LOC105155859, LOC105155867, LOC105155978, LOC105156342, LOC105156356, LOC105156361, LOC105156399, LOC105156669, LOC105156772, LOC105156929, LOC105157026, LOC105157043, LOC105157277, LOC105157305, LOC105157641, LOC105157700,
LOC105157714, LOC105157863, LOC105157928, LOC105157929, LOC105158014, LOC105158107, LOC105158191, LOC105158196, LOC105158228, LOC105158260, LOC105158268, LOC105158334, LOC105158456, LOC105158559, LOC105158582, LOC105158641, LOC105158817, LOC105158868, LOC105158930, LOC105159002, LOC105159040, LOC105159050, LOC105159114, LOC105159132, LOC105159142,
LOC105159308, LOC105159322, LOC105159351, LOC105159630, LOC105159647, LOC105159665, LOC105159667, LOC105159696, LOC105160210, LOC105160399, LOC105160400, LOC105160401, LOC105160559, LOC105160573, LOC105160823, LOC105160855, LOC105160919, LOC105160922, LOC105161018, LOC105161042, LOC105161053, LOC105161097, LOC105161127, LOC105161245, LOC105161347,
LOC105161366, LOC105161397, LOC105161510, LOC105161524, LOC105161595, LOC105161645, LOC105161711, LOC105161754, LOC105161767, LOC105161829, LOC105161855, LOC105161868, LOC105161877, LOC105161896, LOC105161917, LOC105162031, LOC105162097, LOC105162123, LOC105162185, LOC105162209, LOC105162410, LOC105162439, LOC105162445, LOC105162496, LOC105162497,
LOC105162628, LOC105162714, LOC105162759, LOC105162764, LOC105162769, LOC105162812, LOC105162823, LOC105162842, LOC105162910, LOC105162931, LOC105162956, LOC105163070, LOC105163119, LOC105163255, LOC105163273, LOC105163301, LOC105163469, LOC105163543, LOC105163630, LOC105163644, LOC105163738, LOC105163752, LOC105163815, LOC105163863, LOC105163878,
LOC105164003, LOC105164097, LOC105164153, LOC105164190, LOC105164367, LOC105164386, LOC105164447, LOC105164527, LOC105164536, LOC105164597, LOC105164616, LOC105164899, LOC105164997, LOC105165012, LOC105165142, LOC105165203, LOC105165269, LOC105165402, LOC105165510, LOC105165515, LOC105165538, LOC105165715, LOC105165838, LOC105165890, LOC105165968,
LOC105166036, LOC105166037, LOC105166039, LOC105166097, LOC105166123, LOC105166130, LOC105166143, LOC105166151, LOC105166227, LOC105166242, LOC105166337, LOC105166439, LOC105166444, LOC105166509, LOC105166695, LOC105166717, LOC105166735, LOC105166914, LOC105167003, LOC105167043, LOC105167102, LOC105167279, LOC105167292, LOC105167359, LOC105167360,
LOC105167388, LOC105167459, LOC105167590, LOC105167730, LOC105167814, LOC105167824, LOC105167873, LOC105167906, LOC105167939, LOC105168007, LOC105168023, LOC105168102, LOC105168224, LOC105168310, LOC105168397, LOC105168422, LOC105168525, LOC105168613, LOC105168616, LOC105168750, LOC105168753, LOC105168780, LOC105168821, LOC105168859, LOC105168870,
LOC105168923, LOC105169013, LOC105169076, LOC105169080, LOC105169201, LOC105169233, LOC105169239, LOC105169245, LOC105169333, LOC105169334, LOC105169363, LOC105169445, LOC105169477, LOC105169696, LOC105169743, LOC105169849, LOC105169897, LOC105169904, LOC105169990, LOC105170043, LOC105170109, LOC105170141, LOC105170234, LOC105170354, LOC105170382,
LOC105170402, LOC105170449, LOC105170590, LOC105170700, LOC105170794, LOC105170850, LOC105170862, LOC105170942, LOC105171086, LOC105171109, LOC105171110, LOC105171155, LOC105171276, LOC105171466, LOC105171497, LOC105171651, LOC105171758, LOC105171880, LOC105172078, LOC105172193, LOC105172224, LOC105172228, LOC105172240, LOC105172490, LOC105172620,
LOC105172625, LOC105172709, LOC105172714, LOC105172866, LOC105172869, LOC105172913, LOC105172934, LOC105172982, LOC105173054, LOC105173159, LOC105173194, LOC105173294, LOC105173295, LOC105173329, LOC105173380, LOC105173431, LOC105173472, LOC105173568, LOC105173597, LOC105173608, LOC105173626, LOC105173688, LOC105173900, LOC105173980, LOC105174177,
LOC105174226, LOC105174383, LOC105174757, LOC105174925, LOC105175015, LOC105175303, LOC105175381, LOC105175383, LOC105175394, LOC105175453, LOC105175554, LOC105175690, LOC105175743, LOC105175980, LOC105176054, LOC105176293, LOC105176311, LOC105176334, LOC105176384, LOC105176405, LOC105176413, LOC105176422, LOC105176473, LOC105176479, LOC105176779,
LOC105176794, LOC105176835, LOC105176864, LOC105176877, LOC105177029, LOC105177133, LOC105177148, LOC105177183, LOC105177260, LOC105177381, LOC105177587, LOC105177614, LOC105177717, LOC105177795, LOC105177847, LOC105177865, LOC105177921, LOC105177940, LOC105178034, LOC105178132, LOC105178167, LOC105178343, LOC105178429, LOC105178463, LOC105178495,
LOC105178498, LOC105178535, LOC105178538, LOC105178589, LOC105178617, LOC105178627, LOC105178800, LOC105178834, LOC105178855, LOC105179009, LOC105179101, LOC105179289, LOC105179350, LOC105179603, LOC105179629, LOC105179634, LOC105179696, LOC105179713, LOC105179935, LOC105180044, LOC105180179, LOC105180203, LOC105180262, TRNAF-GAA, TRNAK-UUU,
TRNAP-AGG, TRNAR-CCU, TRNAV-AAC
